One subsystem of fwgem Scytosiphon promiscuus MALE, a genome-scale metabolic model of Scytosiphon promiscuus: 5 reactions and 6 genes.

reaction | equation | compartment | EC | gene rule | PMID
theobromine N3-demethylase (NADH) | theobromine + NAD(P)H + dioxygen + H+ => 7-methylxanthine + NAD(P)+ + formaldehyde + H2O | cytosol | - | predicted_E_siliculosus_1a_M_contig595_13798_1_vs_S-promiscuus_M_contig74 | -
rxn07755 | 7-methylxanthine + NAD(P)H + dioxygen + H+ => xanthine + NAD(P)+ + formaldehyde + H2O | cytosol | - | S_promiscuus_M_contig4_12566_1 | -
xanthine:NAD+ oxidoreductase | xanthine + NAD+ + H2O <=> urate + NADH + H+ | cytosol | - | (S_promiscuus_M_contig17_3794_1 and S_promiscuus_M_contig17_3793_1) or (S_promiscuus_M_contig23_6761_1 and S_promiscuus_M_contig8_18235_1) or (S_promiscuus_M_contig17_3793_1) | -
Xanthine:oxygen oxidoreductase | xanthine + dioxygen + H2O => urate + hydrogen peroxide | cytosol | - | (S_promiscuus_M_contig17_3794_1 and S_promiscuus_M_contig17_3793_1) or (S_promiscuus_M_contig17_3793_1) | -
caffeine N3-demethylase (NADPH) | caffeine + NAD(P)H + dioxygen + H+ => paraxanthine + NAD(P)+ + formaldehyde + H2O | cytosol | - | predicted_E_siliculosus_1a_M_contig595_13798_1_vs_S-promiscuus_M_contig74 | -

Genes: predicted_E_siliculosus_1a_M_contig595_13798_1_vs_S-promiscuus_M_contig74, S_promiscuus_M_contig4_12566_1, S_promiscuus_M_contig17_3794_1, S_promiscuus_M_contig17_3793_1, S_promiscuus_M_contig23_6761_1, S_promiscuus_M_contig8_18235_1

Subsystem: caffeine degradation III (bacteria, via demethylation)